L-alanine degradation via transaminase pathway in Rhizophagus clarus

Class: Amino-acid degradation. Proteins placed by automatic annotation (unreviewed entries).

Other members. Genes: RclHR1_07000005 (A0A2Z6S771)
